Organism: Solanum lycopersicum

Ligands in cell-cell communication lists:
K4C1Q6: listed by PlantPhoneDB; from orthologs
LeEXP2: listed by PlantPhoneDB; from orthologs

Receptor: Solyc11g011700.1